Organism: Pseudomonas helleri. Proteins placed by automatic annotation (unreviewed entries).

Member: dTDP-4-dehydrorhamnose 3,5-epimerase (EC 5.1.3.13). Genes: rfbC (GHO30_21160, A0A6A7ZJI7)
  dTDP-4-dehydro-6-deoxy-alpha-D-glucose = dTDP-4-dehydro-beta-L-rhamnose [RHEA:16969]
Member: dTDP-4-dehydrorhamnose reductase (EC 1.1.1.133). Genes: GHO30_27410 (A0A0J6HL26), rfbD (GHO30_28940, A0A7X1YDZ0)
  dTDP-beta-L-rhamnose + NADP(+) = dTDP-4-dehydro-beta-L-rhamnose + NADPH + H(+) [RHEA:21796]

Pathway: dTDP-L-rhamnose biosynthesis (carbohydrate biosynthesis) in Pseudomonas helleri.
